Pathway: Pinene, camphor and geraniol degradation - Moritella marina
KEGG pathway mmaa00907
Organism: Moritella marina (Prokaryotes > Bacteria > other Gammaproteobacteria > Moritella)
Genes are placed on KEGG's reference pathway by orthology. The organism may not use every step.
Only part of this genome's gene assignments is listed here.
Class: Metabolism > Metabolism of terpenoids and polyketides

Reactions
3-Hydroxy-3-(4-methylpent-3-en-1-yl)glutaryl-CoA => 7-Methyl-3-oxo-6-octenoyl-CoA. 3-Hydroxy-3-(4-methylpent-3-en-1-yl)glutaryl-CoA <=> 7-Methyl-3-oxo-6-octenoyl-CoA + Acetate (R08090, EC 4.1.3.4). Catalysed by hydroxymethylglutaryl-CoA lyase: FR932_08435.
7-Methyl-3-oxo-6-octenoyl-CoA => 5-Methylhex-4-enoyl-CoA. 7-Methyl-3-oxo-6-octenoyl-CoA + CoA <=> 5-Methylhex-4-enoyl-CoA + Acetyl-CoA (R08091, EC 2.3.1.16). Catalysed by acetyl-CoA acyltransferase: fadI (FR932_11140), fadA (FR932_17970).
(2E)-5-Methylhexa-2,4-dienoyl-CoA => 3-Hydroxy-5-methylhex-4-enoyl-CoA. (2E)-5-Methylhexa-2,4-dienoyl-CoA + H2O <=> 3-Hydroxy-5-methylhex-4-enoyl-CoA (R08093, EC 4.2.1.17). Catalysed by 3-hydroxyacyl-CoA dehydrogenase / enoyl-CoA hydratase / 3-hydroxybutyryl-CoA epimerase: FR932_06055, fadJ (FR932_11135); 3-hydroxyacyl-CoA dehydrogenase / enoyl-CoA hydratase / 3-hydroxybutyryl-CoA epimerase / enoyl-CoA isomerase: fadB (FR932_17975).
3-Hydroxy-5-methylhex-4-enoyl-CoA => 5-Methyl-3-oxo-4-hexenoyl-CoA. 3-Hydroxy-5-methylhex-4-enoyl-CoA + NAD+ <=> 5-Methyl-3-oxo-4-hexenoyl-CoA + NADH + H+ (R08094, EC 1.1.1.35). Catalysed by 3-hydroxyacyl-CoA dehydrogenase / enoyl-CoA hydratase / 3-hydroxybutyryl-CoA epimerase: FR932_06055, fadJ; 3-hydroxyacyl-CoA dehydrogenase / enoyl-CoA hydratase / 3-hydroxybutyryl-CoA epimerase / enoyl-CoA isomerase: fadB.
5-Methyl-3-oxo-4-hexenoyl-CoA => 3-Methylcrotonyl-CoA. 5-Methyl-3-oxo-4-hexenoyl-CoA + CoA <=> 3-Methylcrotonyl-CoA + Acetyl-CoA (R08095, EC 2.3.1.16). Catalysed by acetyl-CoA acyltransferase: fadI, fadA.
cis-2-Methyl-5-isopropylhexa-2,5-dienoyl-CoA => 3-Hydroxy-2,6-dimethyl-5-methylene-heptanoyl-CoA. cis-2-Methyl-5-isopropylhexa-2,5-dienoyl-CoA + H2O <=> 3-Hydroxy-2,6-dimethyl-5-methylene-heptanoyl-CoA (R06411, EC 4.2.1.17). Catalysed by 3-hydroxyacyl-CoA dehydrogenase / enoyl-CoA hydratase / 3-hydroxybutyryl-CoA epimerase: FR932_06055, fadJ; 3-hydroxyacyl-CoA dehydrogenase / enoyl-CoA hydratase / 3-hydroxybutyryl-CoA epimerase / enoyl-CoA isomerase: fadB.
trans-2-Methyl-5-isopropylhexa-2,5-dienoyl-CoA => 3-Hydroxy-2,6-dimethyl-5-methylene-heptanoyl-CoA. trans-2-Methyl-5-isopropylhexa-2,5-dienoyl-CoA + H2O <=> 3-Hydroxy-2,6-dimethyl-5-methylene-heptanoyl-CoA (R06412, EC 4.2.1.17). Catalysed by 3-hydroxyacyl-CoA dehydrogenase / enoyl-CoA hydratase / 3-hydroxybutyryl-CoA epimerase: FR932_06055, fadJ; 3-hydroxyacyl-CoA dehydrogenase / enoyl-CoA hydratase / 3-hydroxybutyryl-CoA epimerase / enoyl-CoA isomerase: fadB.
